Organism: Coffea canephora
Source: MapMan bin assignment (PLAZA 5.0)

Genes assigned to this bin (1):
- Cc07_g21020

MapMan bin: Protein modification > lipidation > Cys-linked prenylation > farnesyl-L-cysteine lyase (FLCY)
Identifier: 18.3.2.2
Parent bin: Protein modification > lipidation > Cys-linked prenylation
